A KEGG organism pathway
Organism: Natronomonas halophila (Prokaryotes > Archaea > Methanobacteriota > Natronomonas)
Projected from a reference pathway through KEGG orthologs, so not all of it need apply to this organism.
Only part of this genome's gene assignments is listed here.

[Reactions]
3-Methyl-2-oxobutanoic acid => 2-Dehydropantoate. 5,10-Methylenetetrahydrofolate + 3-Methyl-2-oxobutanoic acid + H2O <=> Tetrahydrofolate + 2-Dehydropantoate (R01226, EC 2.1.2.11). Catalysed by 3-methyl-2-oxobutanoate hydroxymethyltransferase: panB (HWV23_15225).
L-Valine <=> 3-Methyl-2-oxobutanoic acid. L-Valine + 2-Oxoglutarate <=> 3-Methyl-2-oxobutanoic acid + L-Glutamate (R01214, EC 2.6.1.42). Catalysed by branched-chain amino acid aminotransferase: HWV23_06285, HWV23_12625.
L-Aspartate => beta-Alanine. L-Aspartate <=> beta-Alanine + CO2 (R00489, EC 4.1.1.11). Catalysed by tyrosine decarboxylase / aspartate 1-decarboxylase: mfnA (HWV23_12190).
3-Aminopropanal => beta-Alanine. 3-Aminopropanal + NAD+ + H2O <=> beta-Alanine + NADH + H+ (R00904, EC 1.2.1.3). Catalysed by aldehyde dehydrogenase (NAD+): HWV23_05675, HWV23_07265, HWV23_12660.
Pyruvate => (S)-2-Acetolactate. (S)-2-Acetolactate + CO2 <=> 2 Pyruvate (R00226, EC 2.2.1.6). Catalysed by acetolactate synthase I/III small subunit: ilvN (HWV23_16400).
(S)-2-Acetolactate => (R)-2,3-Dihydroxy-3-methylbutanoate. (R)-2,3-Dihydroxy-3-methylbutanoate + NADP+ <=> (S)-2-Acetolactate + NADPH + H+ (R04439, EC 1.1.1.86). Catalysed by ketol-acid reductoisomerase: ilvC (HWV23_16395).
(R)-2,3-Dihydroxy-3-methylbutanoate => 3-Methyl-2-oxobutanoic acid. (R)-2,3-Dihydroxy-3-methylbutanoate <=> 3-Methyl-2-oxobutanoic acid + H2O (R04441, EC 4.2.1.9). Catalysed by dihydroxy-acid dehydratase: ilvD (HWV23_00250).

Name of this pathway: Pantothenate and CoA biosynthesis - Natronomonas halophila
KEGG pathway nho00770
Class: Metabolism > Metabolism of cofactors and vitamins

[Modules complete in this genome]
Valine/isoleucine biosynthesis, pyruvate => valine / 2-oxobutanoate => isoleucine (M00019)
Coenzyme A biosynthesis, archaea, 2-oxoisovalerate => 4-phosphopantoate => CoA (M00914)
